A KEGG organism pathway
Organism: Corynebacterium phocae (Prokaryotes > Bacteria > Actinomycetota > Corynebacterium)
The steps and any description are KEGG's general ones. This genome's genes are matched to them by orthology.

Reaction sequence 1:
Step 1: 5-Phospho-alpha-D-ribose 1-diphosphate + L-Glutamine => 5-Phosphoribosylamine. 5-Phosphoribosylamine + Diphosphate + L-Glutamate <=> L-Glutamine + 5-Phospho-alpha-D-ribose 1-diphosphate + H2O (R01072, EC 2.4.2.14). Catalysed by amidophosphoribosyltransferase: CPHO_02460.
Step 2: 5-Phosphoribosylamine => 5'-Phosphoribosylglycinamide. ATP + 5-Phosphoribosylamine + Glycine <=> ADP + Orthophosphate + 5'-Phosphoribosylglycinamide (R04144, EC 6.3.4.13). Catalysed by phosphoribosylamine---glycine ligase: CPHO_02340.
Step 3: 5'-Phosphoribosylglycinamide => 5'-Phosphoribosyl-N-formylglycinamide. 10-Formyltetrahydrofolate + 5'-Phosphoribosylglycinamide <=> Tetrahydrofolate + 5'-Phosphoribosyl-N-formylglycinamide (R04325, EC 2.1.2.2). Catalysed by phosphoribosylglycinamide formyltransferase 1: CPHO_08860. Alternatively: Formate + ATP + 5'-Phosphoribosylglycinamide <=> ADP + Orthophosphate + 5'-Phosphoribosyl-N-formylglycinamide (R06974, EC 6.3.1.21). Catalysed by phosphoribosylglycinamide formyltransferase 2: CPHO_10925.
Step 4: 5'-Phosphoribosyl-N-formylglycinamide => 2-(Formamido)-N1-(5'-phosphoribosyl)acetamidine. ATP + 5'-Phosphoribosyl-N-formylglycinamide + L-Glutamine + H2O <=> ADP + Orthophosphate + 2-(Formamido)-N1-(5'-phosphoribosyl)acetamidine + L-Glutamate (R04463, EC 6.3.5.3). Catalysed by phosphoribosylformylglycinamidine synthase subunit PurS: CPHO_02425; phosphoribosylformylglycinamidine synthase subunit PurQ / glutaminase: CPHO_02430; phosphoribosylformylglycinamidine synthase subunit PurL: CPHO_02435.
Step 5: 2-(Formamido)-N1-(5'-phosphoribosyl)acetamidine => Aminoimidazole ribotide. ATP + 2-(Formamido)-N1-(5'-phosphoribosyl)acetamidine <=> ADP + Orthophosphate + Aminoimidazole ribotide (R04208, EC 6.3.3.1). Catalysed by phosphoribosylformylglycinamidine cyclo-ligase: CPHO_02465.
Step 6: Aminoimidazole ribotide => 5-Carboxyamino-1-(5-phospho-D-ribosyl)imidazole. ATP + Aminoimidazole ribotide + HCO3- <=> ADP + Orthophosphate + 5-Carboxyamino-1-(5-phospho-D-ribosyl)imidazole (R07404, EC 6.3.4.18). Catalysed by 5-(carboxyamino)imidazole ribonucleotide synthase: CPHO_09725.
Step 7: 5-Carboxyamino-1-(5-phospho-D-ribosyl)imidazole <=> 1-(5-Phospho-D-ribosyl)-5-amino-4-imidazolecarboxylate (R07405, EC 5.4.99.18). Catalysed by 5-(carboxyamino)imidazole ribonucleotide mutase: CPHO_09720.
Step 8: 1-(5-Phospho-D-ribosyl)-5-amino-4-imidazolecarboxylate <=> 1-(5'-Phosphoribosyl)-5-amino-4-(N-succinocarboxamide)-imidazole. ATP + 1-(5-Phospho-D-ribosyl)-5-amino-4-imidazolecarboxylate + L-Aspartate <=> ADP + Orthophosphate + 1-(5'-Phosphoribosyl)-5-amino-4-(N-succinocarboxamide)-imidazole (R04591, EC 6.3.2.6). Catalysed by phosphoribosylaminoimidazole-succinocarboxamide synthase: CPHO_02360.
Step 9: 1-(5'-Phosphoribosyl)-5-amino-4-(N-succinocarboxamide)-imidazole <=> 1-(5'-Phosphoribosyl)-5-amino-4-imidazolecarboxamide. 1-(5'-Phosphoribosyl)-5-amino-4-(N-succinocarboxamide)-imidazole <=> Fumarate + 1-(5'-Phosphoribosyl)-5-amino-4-imidazolecarboxamide (R04559, EC 4.3.2.2). Catalysed by adenylosuccinate lyase: CPHO_02350.
Step 10: 1-(5'-Phosphoribosyl)-5-amino-4-imidazolecarboxamide => 1-(5'-Phosphoribosyl)-5-formamido-4-imidazolecarboxamide. 10-Formyltetrahydrofolate + 1-(5'-Phosphoribosyl)-5-amino-4-imidazolecarboxamide <=> Tetrahydrofolate + 1-(5'-Phosphoribosyl)-5-formamido-4-imidazolecarboxamide (R04560, EC 2.1.2.3). Catalysed by phosphoribosylaminoimidazolecarboxamide formyltransferase / IMP cyclohydrolase: purH (CPHO_08855).
Step 11: 1-(5'-Phosphoribosyl)-5-formamido-4-imidazolecarboxamide <=> IMP. IMP + H2O <=> 1-(5'-Phosphoribosyl)-5-formamido-4-imidazolecarboxamide (R01127, EC 3.5.4.10). Catalysed by phosphoribosylaminoimidazolecarboxamide formyltransferase / IMP cyclohydrolase: purH.

Reaction sequence 2:
Step 1: IMP => Xanthosine 5'-phosphate. IMP + NAD+ + H2O <=> Xanthosine 5'-phosphate + NADH + H+ (R01130, EC 1.1.1.205). Catalysed by IMP dehydrogenase: CPHO_10100, CPHO_10105.
Step 2: Xanthosine 5'-phosphate => GMP. ATP + Xanthosine 5'-phosphate + Ammonia <=> AMP + Diphosphate + GMP (R01230, EC 6.3.5.2). Catalysed by GMP synthase (glutamine-hydrolysing): CPHO_10090. Alternatively: ATP + Xanthosine 5'-phosphate + L-Glutamine + H2O <=> AMP + Diphosphate + GMP + L-Glutamate (R01231, EC 6.3.5.2). Catalysed by GMP synthase (glutamine-hydrolysing): CPHO_10090.
Step 3: GMP <=> GDP. ATP + GMP <=> ADP + GDP (R00332, EC 2.7.4.8). Catalysed by guanylate kinase: CPHO_05715.
Step 4: GDP <=> GTP. ATP + GDP <=> ADP + GTP (R00330, EC 2.7.4.6). Catalysed by nucleoside-diphosphate kinase: CPHO_03225.

Reaction sequence 3:
Step 1: IMP => N6-(1,2-Dicarboxyethyl)-AMP. GTP + IMP + L-Aspartate <=> GDP + Orthophosphate + N6-(1,2-Dicarboxyethyl)-AMP (R01135, EC 6.3.4.4). Catalysed by adenylosuccinate synthase: CPHO_10975.
Step 2: N6-(1,2-Dicarboxyethyl)-AMP => AMP. N6-(1,2-Dicarboxyethyl)-AMP <=> Fumarate + AMP (R01083, EC 4.3.2.2). Catalysed by adenylosuccinate lyase: CPHO_02350.
Step 3: AMP <=> ADP. ATP + AMP <=> 2 ADP (R00127, EC 2.7.4.3). Catalysed by adenylate kinase: CPHO_10325.
Step 4: ADP <=> ATP. ATP + NDP <=> ADP + Nucleoside triphosphate (R00331, EC 2.7.4.6). Catalysed by nucleoside-diphosphate kinase: CPHO_03225.

Reaction sequence 4:
Step 1: ADP => dADP. dADP + Thioredoxin disulfide + H2O <=> Thioredoxin + ADP (R02017, EC 1.17.4.1). Catalysed by ribonucleoside-diphosphate reductase alpha chain: CPHO_06730, CPHO_02760; ribonucleoside-diphosphate reductase beta chain: CPHO_06725, CPHO_02765.
Step 2: dADP <=> dATP. ATP + dADP <=> ADP + dATP (R01137, EC 2.7.4.6). Catalysed by nucleoside-diphosphate kinase: CPHO_03225.
Step 3: New starting compound: GDP => dGDP. dGDP + Thioredoxin disulfide + H2O <=> GDP + Thioredoxin (R02019, EC 1.17.4.1). Catalysed by ribonucleoside-diphosphate reductase alpha chain: CPHO_06730, CPHO_02760; ribonucleoside-diphosphate reductase beta chain: CPHO_06725, CPHO_02765.
Step 4: dGDP <=> dGTP. ATP + dGDP <=> ADP + dGTP (R01857, EC 2.7.4.6). Catalysed by nucleoside-diphosphate kinase: CPHO_03225.
Step 5: New starting compound: CDP => dCDP. dCDP + Thioredoxin disulfide + H2O <=> Thioredoxin + CDP (R02024, EC 1.17.4.1). Catalysed by ribonucleoside-diphosphate reductase alpha chain: CPHO_06730, CPHO_02760; ribonucleoside-diphosphate reductase beta chain: CPHO_06725, CPHO_02765.
Step 6: dCDP => dCTP. ATP + dCDP <=> ADP + dCTP (R02326, EC 2.7.4.6). Catalysed by nucleoside-diphosphate kinase: CPHO_03225.
Step 7: New starting compound: UDP => dUDP. dUDP + Thioredoxin disulfide + H2O <=> Thioredoxin + UDP (R02018, EC 1.17.4.1). Catalysed by ribonucleoside-diphosphate reductase alpha chain: CPHO_06730, CPHO_02760; ribonucleoside-diphosphate reductase beta chain: CPHO_06725, CPHO_02765.
Step 8: dUDP => dUTP. ATP + dUDP <=> ADP + dUTP (R02331, EC 2.7.4.6). Catalysed by nucleoside-diphosphate kinase: CPHO_03225.

Reaction sequence 5 (genes listed for only part of it):
Step 1: AMP => IMP. Reaction R00181. No gene is listed for this step.
Step 2: IMP => Inosine. IMP + H2O <=> Inosine + Orthophosphate (R01126, EC 3.1.3.5). Catalysed by 5'-nucleotidase: CPHO_05480.
Step 3: From the substrate of step 1: AMP => Adenosine. AMP + H2O <=> Adenosine + Orthophosphate (R00183, EC 3.1.3.5). Catalysed by 5'-nucleotidase: CPHO_05480.
Step 4: Adenosine => Inosine. Adenosine + H2O <=> Inosine + Ammonia (R01560, EC 3.5.4.4). Catalysed by purine-nucleoside/S-methyl-5'-thioadenosine phosphorylase / adenosine deaminase: CPHO_04265.
Step 5: Inosine <=> Hypoxanthine. Inosine + Orthophosphate <=> Hypoxanthine + alpha-D-Ribose 1-phosphate (R01863, EC 2.4.2.1). Catalysed by purine-nucleoside phosphorylase: CPHO_01980; purine-nucleoside/S-methyl-5'-thioadenosine phosphorylase / adenosine deaminase: CPHO_04265.
Step 6: Hypoxanthine => Xanthine. Reaction R01768 or R01769. No gene is listed for this step.
Step 7: Xanthine => Urate. Reaction R02103 or R02107. No gene is listed for this step.

Reaction sequence 6 (genes listed for only part of it):
Step 1: GMP => Guanosine. GMP + H2O <=> Guanosine + Orthophosphate (R01227, EC 3.1.3.5). Catalysed by 5'-nucleotidase: CPHO_05480.
Step 2: Guanosine <=> Guanine. Guanosine + Orthophosphate <=> Guanine + alpha-D-Ribose 1-phosphate (R02147, EC 2.4.2.1). Catalysed by purine-nucleoside phosphorylase: CPHO_01980; purine-nucleoside/S-methyl-5'-thioadenosine phosphorylase / adenosine deaminase: CPHO_04265.
Step 3: Guanine => Xanthine. Reaction R01676. No gene is listed for this step.
Step 4: Xanthine => Urate. Reaction R02103 or R02107. No gene is listed for this step.

Further reactions:
D-Ribose 5-phosphate => 5-Phospho-alpha-D-ribose 1-diphosphate. ATP + D-Ribose 5-phosphate <=> AMP + 5-Phospho-alpha-D-ribose 1-diphosphate (R01049, EC 2.7.6.1). Catalysed by ribose-phosphate pyrophosphokinase: CPHO_08585.
1-(5'-Phosphoribosyl)-5-amino-4-imidazolecarboxamide <=> 5-Amino-4-imidazolecarboxyamide. 1-(5'-Phosphoribosyl)-5-amino-4-imidazolecarboxamide + Diphosphate <=> 5-Amino-4-imidazolecarboxyamide + 5-Phospho-alpha-D-ribose 1-diphosphate (R04378, EC 2.4.2.7). Catalysed by adenine phosphoribosyltransferase: CPHO_05470.
AMP => Adenine. AMP + H2O <=> Adenine + D-Ribose 5-phosphate (R00182, EC 3.2.2.4). Catalysed by AMP nucleosidase: CPHO_00275.
Hypoxanthine => IMP. IMP + Diphosphate <=> Hypoxanthine + 5-Phospho-alpha-D-ribose 1-diphosphate (R01132, EC 2.4.2.8). Catalysed by hypoxanthine phosphoribosyltransferase: CPHO_10725.
Adenine <=> Deoxyadenosine. Deoxyadenosine + Orthophosphate <=> Adenine + 2-Deoxy-D-ribose 1-phosphate (R02557, EC 2.4.2.1). Catalysed by purine-nucleoside phosphorylase: CPHO_01980.
dAMP <=> dADP. ATP + dAMP <=> ADP + dADP (R01547, EC 2.7.4.3). Catalysed by adenylate kinase: CPHO_10325.
dAMP <=> Deoxyadenosine. dAMP + H2O <=> Deoxyadenosine + Orthophosphate (R02088, EC 3.1.3.5). Catalysed by 5'-nucleotidase: CPHO_05480.
Deoxyinosine <=> Hypoxanthine. Deoxyinosine + Orthophosphate <=> Hypoxanthine + 2-Deoxy-D-ribose 1-phosphate (R02748, EC 2.4.2.1). Catalysed by purine-nucleoside phosphorylase: CPHO_01980.
AMP <=> Adenine. AMP + Diphosphate <=> Adenine + 5-Phospho-alpha-D-ribose 1-diphosphate (R00190, EC 2.4.2.7). Catalysed by adenine phosphoribosyltransferase: CPHO_05470.
Inosine => Hypoxanthine. Inosine + H2O <=> Hypoxanthine + D-Ribose (R01770, EC 3.2.2.1). Catalysed by purine nucleosidase: CPHO_05930.
Adenosine => Adenine. Adenosine + H2O <=> Adenine + D-Ribose (R01245, EC 3.2.2.1). Catalysed by purine nucleosidase: CPHO_05930.
Adenosine <=> Adenine. Adenosine + Orthophosphate <=> Adenine + alpha-D-Ribose 1-phosphate (R01561, EC 2.4.2.1). Catalysed by purine-nucleoside phosphorylase: CPHO_01980; purine-nucleoside/S-methyl-5'-thioadenosine phosphorylase / adenosine deaminase: CPHO_04265.
Xanthine => Xanthosine 5'-phosphate. Xanthosine 5'-phosphate + Diphosphate <=> Xanthine + 5-Phospho-alpha-D-ribose 1-diphosphate (R02142, EC 2.4.2.8). Catalysed by hypoxanthine phosphoribosyltransferase: CPHO_10725.
Xanthosine 5'-phosphate => Xanthosine. Xanthosine 5'-phosphate + H2O <=> Xanthosine + Orthophosphate (R02719, EC 3.1.3.5). Catalysed by 5'-nucleotidase: CPHO_05480.
Xanthosine => Xanthine. Xanthosine + H2O <=> Xanthine + D-Ribose (R02143, EC 3.2.2.1). Catalysed by purine nucleosidase: CPHO_05930.
Xanthosine <=> Xanthine. Xanthosine + Orthophosphate <=> Xanthine + alpha-D-Ribose 1-phosphate (R02297, EC 2.4.2.1). Catalysed by purine-nucleoside phosphorylase: CPHO_01980.
Urea => HCO3- + Ammonia. Urea + 2 H2O <=> HCO3- + 2 Ammonia (R13420, EC 3.5.1.5). Catalysed by urease subunit alpha: ureC (CPHO_02555); urease subunit beta: CPHO_02550; urease subunit gamma: CPHO_02545.
ATP => 3',5'-Cyclic AMP. ATP <=> 3',5'-Cyclic AMP + Diphosphate (R00089, EC 4.6.1.1). Catalysed by adenylate cyclase: CPHO_01240.
Guanosine => Guanine. Guanosine + H2O <=> Guanine + D-Ribose (R01677, EC 3.2.2.1). Catalysed by purine nucleosidase: CPHO_05930.
Guanine => GMP. GMP + Diphosphate <=> Guanine + 5-Phospho-alpha-D-ribose 1-diphosphate (R01229, EC 2.4.2.8). Catalysed by hypoxanthine phosphoribosyltransferase: CPHO_10725.
dGTP => dGMP. dGTP + H2O <=> dGMP + Diphosphate (R01855, EC 3.6.1.-). Catalysed by XTP/dITP diphosphohydrolase: CPHO_02830.
dGMP <=> Deoxyguanosine. dGMP + H2O <=> Deoxyguanosine + Orthophosphate (R01968, EC 3.1.3.5). Catalysed by 5'-nucleotidase: CPHO_05480.
dGMP <=> dGDP. ATP + dGMP <=> ADP + dGDP (R02090, EC 2.7.4.8). Catalysed by guanylate kinase: CPHO_05715.
N6-Succino-2-amino-2'-deoxyadenylate => dZMP. N6-Succino-2-amino-2'-deoxyadenylate <=> dZMP + Fumarate (R12851, EC 4.3.2.2). Catalysed by adenylosuccinate lyase: CPHO_02350.
dZMP => dZDP. dZMP + ATP <=> dZDP + ADP (R12852, EC 2.7.4.8). Catalysed by guanylate kinase: CPHO_05715.
dZDP => dZTP. dZDP + ATP <=> dZTP + ADP (R12853, EC 2.7.4.6). Catalysed by nucleoside-diphosphate kinase: CPHO_03225.
Deoxyguanosine <=> Guanine. Deoxyguanosine + Orthophosphate <=> Guanine + 2-Deoxy-D-ribose 1-phosphate (R01969, EC 2.4.2.1). Catalysed by purine-nucleoside phosphorylase: CPHO_01980.
dGTP => Deoxyguanosine. dGTP + H2O <=> Deoxyguanosine + Triphosphate (R01856, EC 3.1.5.1). Catalysed by dGTPase: CPHO_03575.
GTP => Guanosine 3'-diphosphate 5'-triphosphate. ATP + GTP <=> AMP + Guanosine 3'-diphosphate 5'-triphosphate (R00429, EC 2.7.6.5). Catalysed by GTP diphosphokinase / guanosine-3',5'-bis(diphosphate) 3'-diphosphatase: CPHO_05475.
Guanosine 3'-diphosphate 5'-triphosphate <=> Guanosine 3',5'-bis(diphosphate). Guanosine 3'-diphosphate 5'-triphosphate + H2O <=> Guanosine 3',5'-bis(diphosphate) + Orthophosphate (R03409, EC 3.6.1.11, 3.6.1.40). Catalysed by exopolyphosphatase / guanosine-5'-triphosphate,3'-diphosphate pyrophosphatase: CPHO_08160.
Guanosine 3',5'-bis(diphosphate) <=> GDP. Guanosine 3',5'-bis(diphosphate) + H2O <=> GDP + Diphosphate (R00336, EC 3.1.7.2). Catalysed by GTP diphosphokinase / guanosine-3',5'-bis(diphosphate) 3'-diphosphatase: CPHO_05475.
GTP => 3',5'-Cyclic GMP. GTP <=> 3',5'-Cyclic GMP + Diphosphate (R00434, EC 4.6.1.1). Catalysed by adenylate cyclase: CPHO_01240.
IDP <=> ITP. ATP + IDP <=> ADP + ITP (R00722, EC 2.7.4.6). Catalysed by nucleoside-diphosphate kinase: CPHO_03225.
ITP => IMP. ITP + H2O <=> IMP + Diphosphate (R00720, EC 3.6.1.66). Catalysed by XTP/dITP diphosphohydrolase: CPHO_02830.
alpha-D-Ribose 1-phosphate <=> D-Ribose 5-phosphate (R01057, EC 5.4.2.2). Catalysed by phosphoglucomutase: CPHO_02715.
XTP => Xanthosine 5'-phosphate. XTP + H2O <=> Xanthosine 5'-phosphate + Diphosphate (R02720, EC 3.6.1.66). Catalysed by XTP/dITP diphosphohydrolase: CPHO_02830.
dIDP <=> dITP. ATP + dIDP <=> ADP + dITP (R03530, EC 2.7.4.6). Catalysed by nucleoside-diphosphate kinase: CPHO_03225.
dITP => 2'-Deoxyinosine 5'-phosphate. dITP + H2O <=> 2'-Deoxyinosine 5'-phosphate + Diphosphate (R03531, EC 3.6.1.66). Catalysed by XTP/dITP diphosphohydrolase: CPHO_02830.

The pathway described above: Purine metabolism - Corynebacterium phocae
KEGG pathway cpho00230
Class: Metabolism > Nucleotide metabolism

Modules complete in this genome:
De novo purine biosynthesis, PRPP + glutamine => IMP (M00048)
Adenine ribonucleotide biosynthesis, IMP => ADP,ATP (M00049)
Guanine ribonucleotide biosynthesis, IMP => GDP,GTP (M00050)
Deoxyribonucleotide biosynthesis, ADP/GDP/CDP/UDP => dATP/dGTP/dCTP/dUTP (M00053)
PRPP biosynthesis, ribose-5P => PRPP (M00005)
